Lipopolysaccharide biosynthesis - Capillimicrobium parvum
KEGG pathway sbae00540
Organism: Capillimicrobium parvum (Prokaryotes > Bacteria > Actinomycetota > Capillimicrobium)
The steps and any description are KEGG's general ones. This genome's genes are matched to them by orthology.
Class: Metabolism > Glycan biosynthesis and metabolism

[Reactions]
Sedoheptulose 7-phosphate <=> D-glycero-beta-D-manno-Heptose 7-phosphate (R05645, EC 5.3.1.28). Catalysed by D-sedoheptulose 7-phosphate isomerase: gmhA1 (DSM104329_02168).
D-glycero-beta-D-manno-Heptose 7-phosphate => D-glycero-beta-D-manno-Heptose 1,7-bisphosphate. ATP + D-glycero-beta-D-manno-Heptose 7-phosphate <=> ADP + D-glycero-beta-D-manno-Heptose 1,7-bisphosphate (R05646, EC 2.7.1.167). Catalysed by D-beta-D-heptose 7-phosphate kinase / D-beta-D-heptose 1-phosphate adenosyltransferase: hldE (DSM104329_02167).
D-glycero-beta-D-manno-Heptose 1-phosphate => ADP-D-glycero-beta-D-manno-heptose. ATP + D-glycero-beta-D-manno-Heptose 1-phosphate <=> Diphosphate + ADP-D-glycero-beta-D-manno-heptose (R05644, EC 2.7.7.70). Catalysed by D-beta-D-heptose 7-phosphate kinase / D-beta-D-heptose 1-phosphate adenosyltransferase: hldE.
Sedoheptulose 7-phosphate <=> D-glycero-alpha-D-manno-Heptose 7-phosphate (R09769, EC 5.3.1.28). Catalysed by D-sedoheptulose 7-phosphate isomerase: gmhA1.
